2-deoxy-D-ribose 1-phosphate degradation in Rouxiella aceris

Class: Carbohydrate degradation. Proteins placed by automatic annotation (unreviewed entries).

Sub-pathway: D-glyceraldehyde 3-phosphate and acetaldehyde from 2-deoxy-alpha-D-ribose 1-phosphate
Step 2 of 2: deoxyribose-phosphate aldolase (EC 4.1.2.4). Genes: deoC (GW590_12425, A0A848MKN2)
  2-deoxy-D-ribose 5-phosphate = D-glyceraldehyde 3-phosphate + acetaldehyde [RHEA:12821]
